Biosynthesis of various other secondary metabolites - Nocardia terpenica
KEGG pathway ntp00997
Organism: Nocardia terpenica (Prokaryotes > Bacteria > Actinomycetota > Nocardia)
The steps and any description are KEGG's general ones. This genome's genes are matched to them by orthology.
Class: Metabolism > Biosynthesis of other secondary metabolites

Reactions:
  L-Lysine => N6-Hydroxy-L-lysine. L-Lysine + Oxygen + NADPH + H+ <=> N6-Hydroxy-L-lysine + NADP+ + H2O (R00448, EC 1.14.13.59). Catalysed by lysine N6-hydroxylase: CRH09_08345.
  O-Phospho-L-serine => N-[(2S)-2-Amino-2-carboxyethyl]-L-glutamate. O-Phospho-L-serine + L-Glutamate <=> N-[(2S)-2-Amino-2-carboxyethyl]-L-glutamate + Orthophosphate (R11705, EC 2.5.1.140). Catalysed by N-(2-amino-2-carboxyethyl)-L-glutamate synthase: CRH09_30000, CRH09_21185.
